Cell division > mitochondrion/peroxisome binary fission > peroxisome fission
Marchantia polymorpha, MapMan bin assignment (MapMan store resource 538)

Identifier: 13.6.6
Parent bin: Cell division > mitochondrion/peroxisome binary fission
Child terms with annotated genes: Cell division > mitochondrion/peroxisome binary fission > peroxisome fission > peroxisomal fission factor (PEX11) (3); Cell division > mitochondrion/peroxisome binary fission > peroxisome fission > PEX11-repression factor (FHA3) (1)

Cell division > mitochondrion/peroxisome binary fission > peroxisome fission > peroxisomal fission factor (PEX11) (3):
mapoly0002s0024, mapoly0002s0207, mapoly0012s0048

Cell division > mitochondrion/peroxisome binary fission > peroxisome fission > PEX11-repression factor (FHA3) (1):
mapoly0067s0089
